Regulon: L484_019961 targets
Species: Morus notabilis
Database: PlantRegMap
Method: promoter motif matches that lie in conserved elements or pass the FunTFBS conservation filter

Targets with a functional binding site (FunTFBS) (11):
L484_010377, L484_014064, L484_007942, L484_021585, L484_025471, L484_008410, L484_023656, L484_014728, L484_017082, L484_027734, L484_012709

Targets with a motif in a conserved element (60):
Cytochrome, Flap, hypothetical, L484_001066, L484_001662, L484_002114, L484_002161, L484_002558, L484_002559, L484_003395, L484_003959, L484_005307, L484_005398, L484_005769, L484_005908, L484_006145, L484_006455, L484_007452, L484_009831, L484_009950, L484_009985, L484_011276, L484_011511, L484_011512, L484_011858,
L484_012044, L484_012165, L484_012530, L484_013195, L484_013478, L484_013782, L484_013827, L484_014327, L484_014550, L484_015227, L484_015620, L484_015633, L484_016221, L484_016224, L484_016263, L484_016615, L484_016618, L484_017459, L484_017554, L484_017664, L484_017678, L484_018126, L484_018458, L484_018900, L484_019278,
L484_020507, L484_020579, L484_020595, L484_022778, L484_023102, L484_025030, L484_026550, L484_027567, L484_027607, L484_028088
